(S)-allantoin degradation in Streptomyces kanamyceticus

Class: Nitrogen metabolism. Proteins placed by automatic annotation (unreviewed entries).

Sub-pathway: (S)-ureidoglycolate from allantoate (aminidohydrolase route)
Step 1 of 1: allantoicase (EC 3.5.3.4). Genes: alc (CP970_07905, A0A5J6GAH8)
  allantoate + H2O = (S)-ureidoglycolate + urea [RHEA:11016]
